# Cobalamin transport and metabolism - Cytobacillus sp. BC1816
KEGG pathway cyx04980
Organism: Cytobacillus sp. BC1816 (Prokaryotes > Bacteria > Bacilli > Cytobacillus)
Derived from the reference map by orthology, which does not show that the pathway is active here.
Only part of this genome's gene assignments is listed here.
Class: Organismal Systems > Digestive system

[Interactions and regulation (reference wiring, genes placed by orthology)]
Key: -> activation, -| inhibition, => induced expression, =| repressed expression, --- binding, -+- dissociation, ..> indirect effect, -/- lost interaction, ... state change.
Cobamide coenzyme -> scpA

[Genes]
scpA (ACR42H_20065): methylmalonyl-CoA mutase [K01847; EC 5.4.99.2]
